RNA processing > RNA surveillance > exosome complex > EXO9 core complex > component RRP45
Hordeum vulgare, MapMan bin assignment (PLAZA 5.0)

Identifier: 16.4.1.1.5
Parent bin: RNA processing > RNA surveillance > exosome complex > EXO9 core complex

Genes assigned to this bin (2):
- Horvu_MOREX_6H01G185700
- Horvu_MOREX_7H01G624400
